Gut microbiome atlas model msp_1984: Butanoate metabolism
Organism: unclassified Muribaculaceae (metagenomic species pangenome msp_1984)
6 reactions.
The model file names no subsystems; reactions are grouped by the subsystem or pathway that their identifiers have in BiGG, VMH, KEGG or MetaCyc, so a group may be only a fragment of its pathway.

- Phosphate + H+ + Butyryl-CoA ⇌ CoA + Butanoylphosphate in the cytosol. Butanoyl-CoA:orthophosphate butanoyltransferase (EC 2.3.1.19), no gene assigned.
- ADP + Butanoylphosphate → ATP + H+ + Butyrate in the cytosol. ATP:butyrate 1-phosphotransferase (EC 2.7.2.7), no gene assigned.
- NADH + H+ + 4-Oxobutanoate → NAD + 4-Hydroxybutanoate in the cytosol. 4-Hydroxybutanoate:NAD+ oxidoreductase (EC 1.1.1.61), no gene assigned.
- Acetyl-CoA + 4-Hydroxybutanoate ⇌ Acetate + 4-Hydroxybutyryl-CoA in the cytosol. acetyl-CoA: 4-hydroxybutanoate CoA transferase (EC 2.8.3.-), no gene assigned.
- 4-Hydroxybutyryl-CoA ⇌ H2O + 3-Butenoyl-CoA in the cytosol. 4-hydroxybutyryl-CoA dehydratase (EC 4.2.1.120), no gene assigned.
- 3-Butenoyl-CoA ⇌ Crotonyl-CoA in the cytosol. Vinylacetyl-CoA delta3-delta2-isomerase (EC 5.3.3.3), no gene assigned.